MapMan bin: Cytoskeleton organisation > microfilament network > actin organisation > regulator protein (CAP1)
Species: Carpinus fangiana
Database: MapMan bin assignment (PLAZA 5.0)
Identifier: 20.2.3.2
Parent bin: Cytoskeleton organisation > microfilament network > actin organisation

Genes assigned to this bin (2):
- Cfa027286
- Cfa005008
